# Various types of N-glycan biosynthesis - Corvus cornix (hooded crow)
KEGG pathway ccw00513
Organism: Corvus cornix (hooded crow) (Eukaryotes > Animals > Birds > Passeriformes)
The steps and any description are KEGG's general ones. This genome's genes are matched to them by orthology.
Class: Metabolism > Glycan biosynthesis and metabolism

Reactions
- (Glc)3 (GlcNAc)2 (Man)9 (PP-Dol)1 + Protein asparagine => Dolichyl diphosphate + (Glc)3 (GlcNAc)2 (Man)9 (Asn)1. Protein asparagine + G00008 <=> Dolichyl diphosphate + G00009 (R05976, EC 2.4.99.18). Catalysed by dolichyl-diphosphooligosaccharide---protein glycosyltransferase: STT3A (104692142), STT3B (104689039); dolichyl-diphosphooligosaccharide---protein glycosyltransferase subunit 1 (ribophorin I): RPN1 (104683471); dolichyl-diphosphooligosaccharide---protein glycosyltransferase subunit 2 (ribophorin II): RPN2 (104687883); dolichyl-diphosphooligosaccharide---protein glycosyltransferase subunit DAD1/OST2: DAD1 (120411337); dolichyl-diphosphooligosaccharide---protein glycosyltransferase subunit DDOST/WBP1: DDOST (104698593); dolichyl-diphosphooligosaccharide---protein glycosyltransferase subunit MAGT1/TUSC3: MAGT1 (104691618), TUSC3 (104690610); oligosaccharyltransferase complex subunit OSTC: OSTC (104697120); transmembrane protein 258: TMEM258 (120410123).
- (GlcNAc)2 (Man)9 (Asn)1 => (GlcNAc)2 (Man)8 (Asn)1. H2O + G00011 <=> D-Mannose + G10694 (R06722, EC 3.2.1.209). Catalysed by endoplasmic reticulum Man9GlcNAc2 1,2-alpha-mannosidase: UAP1L1 (104688195).
- (GlcNAc)2 (Man)8 (Asn)1 => (GlcNAc)2 (Man)5 (Asn)1. G10694 + 3 H2O <=> G00012 + 3 D-Mannose (R12479, EC 3.2.1.113). Catalysed by mannosyl-oligosaccharide alpha-1,2-mannosidase: MAN1A1 (104691020), MAN1A2 (104687107).
- (GlcNAc)3 (Man)5 (Asn)1 => (GlcNAc)3 (Man)3 (Asn)1. G00013 + 2 H2O <=> G00014 + 2 alpha-D-Mannose (R05984, EC 3.2.1.114). Catalysed by alpha-mannosidase II: MAN2A1 (104693206), MAN2A2 (104683853).
- (GlcNAc)3 (Man)3 (Asn)1 => (GlcNAc)4 (Man)3 (Asn)1. UDP-N-acetyl-D-glucosamine + G00014 <=> UDP + G00015 (R05985, EC 2.4.1.143). Catalysed by alpha-1,6-mannosyl-glycoprotein beta-1,2-N-acetylglucosaminyltransferase: MGAT2 (104695920).
- (GlcNAc)4 (Man)3 (Asn)1 => Core fucose. GDP-L-fucose + G00015 <=> GDP + Core fucose (R05988, EC 2.4.1.68). Catalysed by glycoprotein 6-alpha-L-fucosyltransferase: FUT8 (104696182).
- Core fucose => (Gal)2 (GlcNAc)4 (LFuc)1 (Man)3 (Asn)1. 2 UDP-D-galactose + Core fucose <=> 2 UDP + G00017 (R05989, EC 2.4.1.38). Catalysed by beta-1,4-galactosyltransferase 1: B4GALT1 (104689823); beta-1,4-galactosyltransferase 2: B4GALT2 (104695261); beta-1,4-galactosyltransferase 3: B4GALT3 (104687054).
- (GlcNAc)3 (Man)3 (Asn)1 => (GlcNAc)3 (LFuc)1 (Man)3 (Asn)1. GDP-L-fucose + G00014 <=> GDP + G10770 (R09319, EC 2.4.1.68). Catalysed by glycoprotein 6-alpha-L-fucosyltransferase: FUT8.
- (Gal)1 (GlcNAc)3 (LFuc)1 (Man)3 (Asn)1 => (Gal)1 (GlcNAc)2 (LFuc)1 (Man)3 (Asn)1. G13057 + H2O <=> N-Acetyl-D-glucosamine + G13058 (R09323, EC 3.2.1.52). Catalysed by hexosaminidase: 104684741, HEXD (104695655).
- UDP-N-acetyl-D-glucosamine + N-Acetyl-D-glucosaminyldiphosphodolichol <=> UDP + N,N'-Chitobiosyldiphosphodolichol (R05970, EC 2.4.1.141). Catalysed by beta-1,4-N-acetylglucosaminyltransferase: ALG13 (104691725); beta-1,4-N-acetylglucosaminyltransferase: ALG14 (104695359).
- GDP-D-mannose + N,N'-Chitobiosyldiphosphodolichol <=> GDP + G00003 (R05972, EC 2.4.1.142). Catalysed by beta-1,4-mannosyltransferase: ALG1 (104684651).
- GDP-D-mannose + G00003 <=> GDP + G00004 (R05973, EC 2.4.1.132). Catalysed by alpha-1,3/alpha-1,6-mannosyltransferase: ALG2 (104685901).
- UDP-N-acetyl-D-glucosamine + G00015 <=> UDP + G00020 (R05987, EC 2.4.1.145). Catalysed by alpha-1,3-mannosylglycoprotein beta-1,4-N-acetylglucosaminyltransferase A/B: MGAT4A (104686044), MGAT4B (104689699), MGAT4D (104697272).
- G00005 + GDP-D-mannose <=> G10526 + GDP (R06127, EC 2.4.1.131). Catalysed by alpha-1,2-mannosyltransferase: ALG11 (104690001).
- G10526 + GDP-D-mannose <=> G00006 + GDP (R06128, EC 2.4.1.131). Catalysed by alpha-1,2-mannosyltransferase: ALG11.
- GDP-D-mannose + G00004 <=> GDP + G00005 (R06238, EC 2.4.1.257). Catalysed by alpha-1,3/alpha-1,6-mannosyltransferase: ALG2.
- Dolichyl phosphate D-mannose + G00006 <=> Dolichyl phosphate + G10595 (R06258, EC 2.4.1.258). Catalysed by alpha-1,3-mannosyltransferase: ALG3 (104688139).
- Dolichyl phosphate D-mannose + G10596 <=> Dolichyl phosphate + G10597 (R06260, EC 2.4.1.260). Catalysed by alpha-1,6-mannosyltransferase: ALG12 (104686842).
- Dolichyl phosphate D-mannose + G10597 <=> Dolichyl phosphate + G00007 (R06261, EC 2.4.1.261). Catalysed by alpha-1,2-mannosyltransferase: ALG9 (104692086).

Interactions and regulation (reference wiring, genes placed by orthology)
- UAP1L1 is linked to MAN1A1/MAN1A2 (relation type not given).
- MAN2A1/MAN2A2 is linked to MGAT2 (relation type not given).

Other genes on the map
- HEXB (104685139): LOW QUALITY PROTEIN: beta-hexosaminidase subunit beta [K12373; EC 3.2.1.52]
- HEXA (104697509): beta-hexosaminidase subunit alpha isoform X2 [K12373; EC 3.2.1.52]
- 104692465: alpha-1,6-mannosyl-glycoprotein 4-beta-N-acetylglucosaminyltransferase-like isoform X2 [K13748; EC 2.4.1.201, 2.4.1.145]
- MGAT4C (104698425): alpha-1,3-mannosyl-glycoprotein 4-beta-N-acetylglucosaminyltransferase C isoform X1 [K13748; EC 2.4.1.201, 2.4.1.145]
- ST3GAL3 (104695266): CMP-N-acetylneuraminate-beta-1,4-galactoside alpha-2,3-sialyltransferase isoform X1 [K00781; EC 2.4.3.6]
- B4GALNT3 (104692236): beta-1,4-N-acetylgalactosaminyltransferase 3 [K09656; EC 2.4.1.244]
- B4GALNT4 (104684539): N-acetyl-beta-glucosaminyl-glycoprotein 4-beta-N-acetylgalactosaminyltransferase 1 [K09657; EC 2.4.1.244]
- CHST8 (104687392): carbohydrate sulfotransferase 8 isoform X1 [K09672; EC 2.8.2.-]
- 104698403: carbohydrate sulfotransferase 8-like [K09673; EC 2.8.2.-]
- CHST9 (104687327): carbohydrate sulfotransferase 9 isoform X1 [K09673; EC 2.8.2.-]

Modules complete in this genome
- N-glycosylation by oligosaccharyltransferase (M00072)
